Organism: Aspergillus parasiticus. Proteins placed by automatic annotation (unreviewed entries).

Sub-pathway: 2-oxobutanoate from L-threonine
Step 1 of 1: threonine ammonia-lyase (EC 4.3.1.19). Genes: BDV34DRAFT_199689 (A0A5N6DDB4)
  L-threonine = 2-oxobutanoate + NH4(+) [RHEA:22108]

Sub-pathway: L-isoleucine from 2-oxobutanoate
Step 1 of 4: acetolactate synthase (EC 2.2.1.6). Genes: BDV34DRAFT_216110 (A0A5N6D9F5), BDV34DRAFT_194909 (A0A5N6DLF1)
  2 pyruvate + H(+) = (2S)-2-acetolactate + CO2 [RHEA:25249]
Step 2 of 4: ketol-acid reductoisomerase (NADP(+)) (EC 1.1.1.86); ketol-acid reductoisomerase [NAD(P)(+)] (EC 1.1.1.383). Genes: BDV34DRAFT_206714 (A0A5N6D5F1)
  (2R)-2,3-dihydroxy-3-methylbutanoate + NADP(+) = (2S)-2-acetolactate + NADPH + H(+) [RHEA:22068]
  (2R,3R)-2,3-dihydroxy-3-methylpentanoate + NADP(+) = (S)-2-ethyl-2-hydroxy-3-oxobutanoate + NADPH + H(+) [RHEA:13493]
Step 3 of 4: dihydroxy-acid dehydratase (EC 4.2.1.9). Genes: BDV34DRAFT_81088 (A0A5N6DMN8), BDV34DRAFT_191084 (A0A5N6DSX1), BDV34DRAFT_186149 (A0A5N6E0U7)
  (2R)-2,3-dihydroxy-3-methylbutanoate = 3-methyl-2-oxobutanoate + H2O [RHEA:24809]
  (2R,3R)-2,3-dihydroxy-3-methylpentanoate = (S)-3-methyl-2-oxopentanoate + H2O [RHEA:27694]

Not placed at a step:
Other members. Genes: BDV34DRAFT_207391 (A0A5N6D2P0)

Pathway: L-isoleucine biosynthesis (amino-acid biosynthesis) in Aspergillus parasiticus.
